Asparagine biosynthesis in Streptococcus agalactiae 2603VR

Genome GCF_000007265.1 (Bacilli); 1 of 2 orthologous groups present.

- AsnA, Asparagine synthetase A (COG2502; EC 6.3.1.1): SAG_RS05080 (WP_000748011.1, 330 aa)
Not found in this genome: AsnB (COG0367)
